MapMan bin: Protein homeostasis > proteolysis
Species: Lonicera japonica
Database: MapMan bin assignment (PLAZA 5.0)
Identifier: 19.4
Parent bin: Protein homeostasis
Child terms with annotated genes: Protein homeostasis > proteolysis > cysteine-type peptidase activities (60); Protein homeostasis > proteolysis > serine-type peptidase activities (175); Protein homeostasis > proteolysis > aspartic-type peptidase activities (115); Protein homeostasis > proteolysis > threonine-type peptidase activities (3); Protein homeostasis > proteolysis > metallopeptidase activities (84); Protein homeostasis > proteolysis > protease inhibitor activities (22)

Protein homeostasis > proteolysis > cysteine-type peptidase activities (60):
Lj9A311T56, Lj9A378T62, Lj8A102T65, Lj2A210T53, Lj8A102T64, Lj4C721G4, Lj7C465T11, Lj7A282G46, Lju2566A1T38, Lj4A32T60, Lj4A721T81, Lj1A1193T85, Lj4A43T55, Lj4A721T82, Lj2A763G36, Lj1A1197T81, Lj4C811T11, Lj5A229G54, Lj5A192T75, Lj4A721T85, Lj1A1193T86, Lj5A101G110, Lj5A78T85, Lj8C556T4, Lj1A685T56,
Lj4C31T5, Lj7A687T56, Lj8C103T3, Lj3A938T43, Lj4A63G79, Lj5A322T71, Lj1C41T10, Lj9A472T86, Lj7A633T39, Lj1C815G3, Lj9C311G18, Lj8C735T13, Lj8C103T4, Lj1A685T57, Lj1A820G46, Lj1A1193T82, Lj8A103T84, Lj2A225G51, Lj2A1132G68, Lj1A1194G80, Lj4A721G111, Lj4C766T8, Lj9A366G75, Lj5A212T87, Lju99C9G3,
Lj8C18G16, Lj4A155T93, Lj4C720T9, Lj4A5T47, Lj3A1062T97, Lj9C495T8, Lj8C271T6, Lj1A1004G78, Lj1C685T2, Lj4C913T13

Protein homeostasis > proteolysis > serine-type peptidase activities (175):
Lj1A1090G38, Lj1A1236G69, Lj1A17T33, Lj1A210T36, Lj1A215T21, Lj1A216G26, Lj1A918T49, Lj1A918T51, Lj1A946T35, Lj1A984T85, Lj1A994T58, Lj1A999G29, Lj1C1018T3, Lj1C1020T6, Lj1C1156T12, Lj1C1180G7, Lj1C150T4, Lj1C210G5, Lj1C216T1, Lj1C677G13, Lj1C677T12, Lj1C74T14, Lj1C801G9, Lj1C916T4, Lj1P1063T24,
Lj1P1210T19, Lj1P1210T25, Lj1P986T21, Lj2A1000T21, Lj2A1001T47, Lj2A1001T49, Lj2A1115T82, Lj2A1185G18, Lj2A1206G24, Lj2A153G80, Lj2A193T56, Lj2A205T63, Lj2A206T34, Lj2A255G55, Lj2A313G79, Lj2A320T43, Lj2A338T72, Lj2A402T37, Lj2A403T38, Lj2A446T49, Lj2A472G31, Lj2A472T36, Lj2A981G72, Lj2A999T41, Lj2C1002T12,
Lj2C1012T3, Lj2C1064T15, Lj2C1205T10, Lj2C124T6, Lj2C145G3, Lj2C145T3, Lj2C21T6, Lj2C249T19, Lj2C284T0, Lj2C290G9, Lj2C403T11, Lj2C435G10, Lj2C436G8, Lj2C464T1, Lj2C769G4, Lj2C93T10, Lj2C999T6, Lj3A834G68, Lj3A895G48, Lj3C872T1, Lj4A119G46, Lj4A159T65, Lj4A168T52, Lj4A51G43, Lj4A51G44,
Lj4A51T45, Lj4A754T25, Lj4A755T10, Lj4A755T11, Lj4A756G9, Lj4A756T7, Lj4A770T62, Lj4A770T63, Lj4A776G58, Lj4C168T10, Lj4C20G5, Lj4C32T10, Lj4C51T2, Lj4C61G3, Lj4C913T6, Lj4P51T37, Lj4P755T3, Lj4P755T9, Lj4P756T4, Lj4P761T23, Lj5A107T101, Lj5A138T59, Lj5A207G77, Lj5A220T19, Lj5A332G22,
Lj5A392G26, Lj5A420G20, Lj5A436G22, Lj5A748T10, Lj5A766G12, Lj5A84T53, Lj5C207T16, Lj5C218T8, Lj5C237G1, Lj5C30T11, Lj5C334T7, Lj5C35G5, Lj5C662T2, Lj5C88T5, Lj5P181T23, Lj5P220T8, Lj6A705T54, Lj6A710G15, Lj6A712T58, Lj6A762T41, Lj6A764T53, Lj6C717T26, Lj6C782T15, Lj6C78T6, Lj6C836T7,
Lj7A143G22, Lj7A284G37, Lj7A284T38, Lj7A305T43, Lj7A364G81, Lj7A412T33, Lj7A576G79, Lj7A592T40, Lj7A652G69, Lj7C459G6, Lj7C463G11, Lj7C698G10, Lj7C87T10, Lj8A27T92, Lj8A75T63, Lj8C603T5, Lj9A119G25, Lj9A224G12, Lj9A331G28, Lj9A333G24, Lj9A334G23, Lj9A334G24, Lj9A335G21, Lj9A335T23, Lj9A336T18,
Lj9A340G43, Lj9A359T71, Lj9A368G52, Lj9A429T51, Lj9A451G97, Lj9A467T86, Lj9A641G62, Lj9A652G33, Lj9A713T36, Lj9A721T63, Lj9A721T64, Lj9C259G5, Lj9C331G3, Lj9C439G11, Lj9C485G16, Lj9C485T7, Lj9C533T9, Lj9C692T10, Lj9C692T7, Lj9P331T19, Lju41A18T45, Lju50A16G14, Lju50A16G16, Lju682C5T3, Lju926A6T26

Protein homeostasis > proteolysis > aspartic-type peptidase activities (115):
Lj1C1233G15, Lj1C216G8, Lj1C262T3, Lj1C578T4, Lj1C769G7, Lj1P1048T23, Lj1P1141T29, Lj1P941T37, Lj2A1001T48, Lj2A124G68, Lj2A482T67, Lj2A556T31, Lj2A999T40, Lj2C266T3, Lj2C281T10, Lj2C92T4, Lj2P216T50, Lj2P518T18, Lj3A1009T53, Lj3A752G34, Lj3A752T37, Lj3C1018T14, Lj3C264G7, Lj3C715G4, Lj3C715T10,
Lj3C715T11, Lj3C715T7, Lj3C715T8, Lj3C715T9, Lj3C751T10, Lj3C751T8, Lj3C752T11, Lj3C752T13, Lj3C752T2, Lj3C752T8, Lj3C753G4, Lj3C753G5, Lj3C753T8, Lj3C754G1, Lj3C754T11, Lj3C754T2, Lj3C842G6, Lj3C845T21, Lj3P715T49, Lj3P751T37, Lj3P753T29, Lj3P754T26, Lj4A184T32, Lj4A224T30, Lj4A225T60,
Lj4A632G47, Lj4A829T22, Lj4C189G2, Lj4C89T5, Lj4P184T13, Lj4P185T2, Lj4P185T5, Lj4P187T10, Lj4P187T24, Lj4P187T25, Lj4P188T26, Lj4P189T4, Lj4P190T48, Lj4P259T19, Lj4P831T21, Lj5A147T40, Lj5A319G47, Lj5C146T3, Lj5C82G5, Lj5P217T48, Lj5P273T6, Lj6A236T7, Lj6C445T5, Lj6C706G12, Lj6P237T6,
Lj6P416T13, Lj6P766T28, Lj7A344T46, Lj7C566T1, Lj7C739T6, Lj7C739T7, Lj7C86G3, Lj7P339T19, Lj7P500T23, Lj7P565T20, Lj7P567T12, Lj7P739T30, Lj7P739T41, Lj7P740T5, Lj8A198G42, Lj8A198G43, Lj8A198G44, Lj9A234G25, Lj9A616T20, Lj9A616T22, Lj9A659G50, Lj9C231G5, Lj9C613G6, Lj9C613T6, Lj9C614G4,
Lj9C614T5, Lj9C615T10, Lj9C616G8, Lj9C616T0, Lj9C616T6, Lj9C616T8, Lj9P491T73, Lj9P599T22, Lj9P613T29, Lj9P684T20, Lju926C8T2, Lju926C8T4, Lju99A4T26, Lju99C0T5, Lju99C5G8

Protein homeostasis > proteolysis > threonine-type peptidase activities (3):
Lj7A669T56, Lj4A878T33, Lj4A878T32

Protein homeostasis > proteolysis > metallopeptidase activities (84):
- Lj1A1040G36
- Lj1A675G57
- Lj1C1013G4
- Lj1C1060G1
- Lj1C913G7
- Lj2A1066T67
- Lj2A1078G39
- Lj2A145G64
- Lj2A145T63
- Lj2A218T57
- Lj2A93T82
- Lj2C1101T10
- Lj2C384T5
- Lj2C384T6
- Lj2C429T16
- Lj2P218T25
- Lj3A499G9
- Lj3A893G79
- Lj3A909G43
- Lj3A928T55
- Lj3C1067G5
- Lj3C499G1
- Lj3P521T26
- Lj3P522T22
- Lj4A11T69
- Lj4A12T82
- Lj4A176T36
- Lj4A249T59
- Lj4A44G44
- Lj4A704G63
- Lj4A804T71
- Lj4C143G10
- Lj4C319G9
- Lj4C320T14
- Lj4C338T1
- Lj4C342T2
- Lj4C631T1
- Lj4C783T17
- Lj6A800G42
- Lj6A825T69
- Lj6C764T12
- Lj6C820G6
- Lj6P799T41
- Lj7A251T29
- Lj7A252G19
- Lj7A256T44
- Lj7A267T34
- Lj7A342G47
- Lj7A383T42
- Lj7A436T61
- Lj7A459T69
- Lj7A531T57
- Lj7A531T58
- Lj7A606T84
- Lj7A663T54
- Lj7C249G2
- Lj7C250G6
- Lj7C252G9
- Lj7C666T8
- Lj7C670T5
- Lj7C671G7
- Lj8A219G33
- Lj8A263T42
- Lj8A523G40
- Lj8A537T23
- Lj8A94T45
- Lj8A99T67
- Lj8C35G5
- Lj8C39T8
- Lj8C523T4
- Lj9A195T27
- Lj9A198T36
- Lj9C476T11
- Lj9C516T27
- Lj9C562T9
- Lj9C587T13
- Lju124C40G7
- Lju41A29G30
- Lju41A29T31
- Lju41A30G56
- Lju41A52T99
- Lju41C29T7
- Lju41C29T9
- Lju41C30T9

Protein homeostasis > proteolysis > protease inhibitor activities (22):
Lj2A411T30 Lj2P607T10 Lj4A50T40 Lj4A777G61 Lj4C49T6 Lj5P167T32 Lj6P734T41 Lj7A492G19 Lj9C411T7 Lj9P411T41 Lju110A3T17 Lju170C15T10 Lju170C16T0 Lju170C17T0 Lju170C17T2 Lju170C18T0 Lju170C19T0 Lju170C19T1 Lju170C20T6 Lju432C5T4 Lju50C49T6 Lju50C49T7
